Lipoprotein biosynthesis (N-acyl transfer) in Pelagibacterium lacus

Class: Protein modification. Proteins placed by automatic annotation (unreviewed entries).

Member: apolipoprotein N-acyltransferase (EC 2.3.1.269). Genes: lnt (DVH29_06055, A0A369W675)
  N-terminal S-1,2-diacyl-sn-glyceryl-L-cysteinyl-[lipoprotein] + a glycerophospholipid = N-acyl-S-1,2-diacyl-sn-glyceryl-L-cysteinyl-[lipoprotein] + a 2-acyl-sn-glycero-3-phospholipid + H(+) [RHEA:48228]
